DUMP biosynthesis in Acanthamoeba castellanii str. Neff

Class: Pyrimidine metabolism. Proteins placed by automatic annotation (unreviewed entries).

Sub-pathway: dUMP from dCTP (dUTP route)
Step 2 of 2: dUTP diphosphatase (EC 3.6.1.23). Genes: ACA1_105900 (L8GN62), ACA1_359770 (L8HCL4)
  dUTP + H2O = dUMP + diphosphate + H(+) [RHEA:10248]
